Glycogen biosynthesis in Filobasidium floriforme

Class: Glycan biosynthesis. Proteins placed by automatic annotation (unreviewed entries).

Member: glycogen(starch) synthase (EC 2.4.1.11). Genes: FFLO_04126 (A0A8K0JJD5)
  [(1->4)-alpha-D-glucosyl](n) + UDP-alpha-D-glucose = [(1->4)-alpha-D-glucosyl](n+1) + UDP + H(+) [RHEA:18549]
Other members. Genes: FFLO_04189 (A0A8K0JJY5)
